Oxidative phosphorylation in Myiagra hebetior

Class: Energy metabolism. Proteins placed by automatic annotation (unreviewed entries).

Other members. Genes: Cox4i1 (MYIHEB_R01119, A0A7K9IEF6), Cox6a1 (MYIHEB_R03786, A0A7K9IPY7), Cox7b (MYIHEB_R01276, A0A7K9IU98), Cox5a (MYIHEB_R02655, A0A7K9J7Y1)
